Organism: Drosophila melanogaster

## Subunits
Succinate dehydrogenase [ubiquinone] cytochrome b small subunit, mitochondrial (SdhD, UniProt Q9VCI5). Membrane-anchoring subunit of succinate dehydrogenase (SDH) that is involved in complex II of the mitochondrial electron transport chain and is responsible for transferring electrons from succinate to ubiquinone (coenzyme Q).
RH44771p (SdhC, UniProt Q8SY80), EC 1.3.5.1
Succinate dehydrogenase [ubiquinone] iron-sulfur subunit, mitochondrial (SdhB, UniProt Q9V9A0), EC 1.3.5.1. Iron-sulfur protein (IP) subunit of succinate dehydrogenase (SDH) that is involved in complex II of the mitochondrial electron transport chain and is responsible for transferring electrons from succinate to ubiquinone (coenzyme Q).
Succinate dehydrogenase [ubiquinone] flavoprotein subunit, mitochondrial (SdhA, UniProt Q9I7G3), EC 1.3.5.1. Flavoprotein (FP) subunit of succinate dehydrogenase (SDH) that is involved in complex II of the mitochondrial electron transport chain and is responsible for transferring electrons from succinate to ubiquinone (coenzyme Q). Maintaining electron transport chain function is required to prevent neurodegenerative changes seen in both early- and late-onset disorders.

Enzyme or complex: mutant succinate dehydrogenase